Glycerophospholipid metabolism in Wigglesworthia glossinidia endosymbiont of Glossina brevipalpis
Subsystem of EMBL GEMs Wigglesworthia glossinidia endosymbiont of Glossina brevipalpis, a genome-scale metabolic model of Wigglesworthia glossinidia endosymbiont of Glossina brevipalpis. It holds 111 reactions and 10 genes.
The model file names no subsystems; reactions are grouped by the subsystem or pathway that their identifiers have in BiGG, VMH, KEGG or MetaCyc, so a group may be only a fragment of its pathway.

1. Diacylglycerol kinase (n-C16:1) (DAGK161)
   1,2-Diacyl-sn-glycerol (dihexadec-9-enoyl, n-C16:1) + ATP => ADP + H+ + 1,2-dihexadec-9-enoyl-sn-glycerol 3-phosphate  (cytosol)

2. CDP-diacylglycerol synthetase (n-C16:1) (DASYN161), EC 2.7.7.41
   CTP + H+ + 1,2-dihexadec-9-enoyl-sn-glycerol 3-phosphate => CDP-1,2-dihexadec-9-enoylglycerol + Diphosphate  (cytosol)
   Genes: WP_011070190.1

3. Phosphatidylglycerol synthase (n-C16:1) (PGSA161), EC 2.7.8.5
   CDP-1,2-dihexadec-9-enoylglycerol + Glycerol 3-phosphate => CMP + H+ + Phosphatidylglycerophosphate (dihexadec-9-enoyl, n-C16:1)  (cytosol)
   Genes: WP_011070119.1

4. Phosphatidylglycerol phosphate phosphatase (n-C16:1) (PGPP161), EC 3.1.3.27
   H2O + Phosphatidylglycerophosphate (dihexadec-9-enoyl, n-C16:1) => Phosphatidylglycerol (dihexadec-9-enoyl, n-C16:1) + Phosphate  (cytosol)
   Genes: WP_011070270.1

5. Phosphatidylserine syntase (n-C16:1) (PSSA161), EC 2.7.8.8
   CDP-1,2-dihexadec-9-enoylglycerol + L-Serine => CMP + H+ + Phosphatidylserine (dihexadec-9-enoyl, n-C16:1)  (cytosol)
   Genes: WP_011069938.1

6. Phosphatidylserine decarboxylase (n-C16:1) (PSD161), EC 4.1.1.65
   H+ + Phosphatidylserine (dihexadec-9-enoyl, n-C16:1) => CO2 + Phosphatidylethanolamine (dihexadec-9enoyl, n-C16:1)  (cytosol)
   Genes: WP_011070232.1

7. Diacylglycerol kinase (n-C18:1) (DAGK181)
   1,2-Diacyl-sn-glycerol (dioctadec-11-enoyl, n-C18:1) + ATP => ADP + H+ + 1,2-dioctadec-11-enoyl-sn-glycerol 3-phosphate  (cytosol)

8. CDP-diacylglycerol synthetase (n-C18:1) (DASYN181), EC 2.7.7.41
   CTP + H+ + 1,2-dioctadec-11-enoyl-sn-glycerol 3-phosphate => CDP-1,2-dioctadec-11-enoylglycerol + Diphosphate  (cytosol)
   Genes: WP_011070190.1

9. Phosphatidylglycerol synthase (n-C18:1) (PGSA181), EC 2.7.8.5
   CDP-1,2-dioctadec-11-enoylglycerol + Glycerol 3-phosphate => CMP + H+ + Phosphatidylglycerophosphate (dioctadec-11-enoyl, n-C18:1)  (cytosol)
   Genes: WP_011070119.1

10. Phosphatidylglycerol phosphate phosphatase (n-C18:1) (PGPP181), EC 3.1.3.27
   H2O + Phosphatidylglycerophosphate (dioctadec-11-enoyl, n-C18:1) => Phosphatidylglycerol (dioctadec-11-enoyl, n-C18:1) + Phosphate  (cytosol)
   Genes: WP_011070270.1

11. Phosphatidylserine syntase (n-C18:1) (PSSA181), EC 2.7.8.8
   CDP-1,2-dioctadec-11-enoylglycerol + L-Serine => CMP + H+ + Phosphatidylserine (dioctadec-11-enoyl, n-C18:1)  (cytosol)
   Genes: WP_011069938.1

12. Phosphatidylserine decarboxylase (n-C18:1) (PSD181), EC 4.1.1.65
   H+ + Phosphatidylserine (dioctadec-11-enoyl, n-C18:1) => CO2 + Phosphatidylethanolamine (dioctadec-11-enoyl, n-C18:1)  (cytosol)
   Genes: WP_011070232.1

13. Glycerol-3-phosphate dehydrogenase (NADP) (G3PD2_1), EC 1.1.1.94
   Dihydroxyacetone phosphate + H+ + NADPH => Glycerol 3-phosphate + NADP+  (cytosol)
   Genes: WP_011070343.1

14. Glycerol-3-phosphate acyltransferase (C12:0) (G3PAT120), EC 2.3.1.15
   Dodecanoyl-ACP (n-C12:0ACP) + Glycerol 3-phosphate => 1-dodecanoyl-sn-glycerol 3-phosphate + Acyl carrier protein  (cytosol)
   Genes: WP_011069932.1 or (WP_011069896.1 and WP_011069932.1)

15. 1-tetradecanoyl-sn-glycerol 3-phosphate O-acyltransferase (n-C12:0) (AGPAT120), EC 2.3.1.51
   1-dodecanoyl-sn-glycerol 3-phosphate + Dodecanoyl-ACP (n-C12:0ACP) => Acyl carrier protein + 1,2-didodecanoyl-sn-glycerol 3-phosphate  (cytosol)
   Genes: WP_011070302.1

16. CDP-diacylglycerol synthetase (n-C12:0) (DASYN120), EC 2.7.7.41
   CTP + H+ + 1,2-didodecanoyl-sn-glycerol 3-phosphate => CDP-1,2-didodecanoylglycerol + Diphosphate  (cytosol)
   Genes: WP_011070190.1

17. Phosphatidylglycerol synthase (n-C12:0) (PGSA120), EC 2.7.8.5
   CDP-1,2-didodecanoylglycerol + Glycerol 3-phosphate => CMP + H+ + Phosphatidylglycerophosphate (didodecanoyl, n-C12:0)  (cytosol)
   Genes: WP_011070119.1

18. Phosphatidylglycerol phosphate phosphatase (n-C14:0) (PGPP120), EC 3.1.3.27
   H2O + Phosphatidylglycerophosphate (didodecanoyl, n-C12:0) => Phosphatidylglycerol (didodecanoyl, n-C12:0) + Phosphate  (cytosol)
   Genes: WP_011070270.1

19. Phosphatidylserine syntase (n-C12:0) (PSSA120), EC 2.7.8.8
   CDP-1,2-didodecanoylglycerol + L-Serine => CMP + H+ + Phosphatidylserine (didodecanoyl, n-C12:0)  (cytosol)
   Genes: WP_011069938.1

20. Phosphatidylserine decarboxylase (n-C12:0) (PSD120), EC 4.1.1.65
   H+ + Phosphatidylserine (didodecanoyl, n-C12:0) => CO2 + Phosphatidylethanolamine (didodecanoyl, n-C12:0)  (cytosol)
   Genes: WP_011070232.1

21. Glycerol-3-phosphate acyltransferase (C14:0) (G3PAT140), EC 2.3.1.15
   Glycerol 3-phosphate + Myristoyl-ACP (n-C14:0ACP) => 1-tetradecanoyl-sn-glycerol 3-phosphate + Acyl carrier protein  (cytosol)
   Genes: WP_011069932.1 or (WP_011069896.1 and WP_011069932.1)

22. 1-tetradecanoyl-sn-glycerol 3-phosphate O-acyltransferase (n-C14:0) (AGPAT140), EC 2.3.1.51
   1-tetradecanoyl-sn-glycerol 3-phosphate + Myristoyl-ACP (n-C14:0ACP) => Acyl carrier protein + 1,2-ditetradecanoyl-sn-glycerol 3-phosphate  (cytosol)
   Genes: WP_011070302.1

23. CDP-diacylglycerol synthetase (n-C14:0) (DASYN140), EC 2.7.7.41
   CTP + H+ + 1,2-ditetradecanoyl-sn-glycerol 3-phosphate => CDP-1,2-ditetradecanoylglycerol + Diphosphate  (cytosol)
   Genes: WP_011070190.1

24. Phosphatidylglycerol synthase (n-C14:0) (PGSA140)
   CDP-1,2-ditetradecanoylglycerol + Glycerol 3-phosphate => CMP + H+ + Phosphatidylglycerophosphate (ditetradecanoyl, n-C14:0)  (cytosol)
   Genes: WP_011070119.1

25. Phosphatidylglycerol phosphate phosphatase (n-C14:0) (PGPP140)
   H2O + Phosphatidylglycerophosphate (ditetradecanoyl, n-C14:0) => Phosphatidylglycerol (ditetradecanoyl, n-C14:0) + Phosphate  (cytosol)
   Genes: WP_011070270.1

26. Phosphatidylserine syntase (n-C14:0) (PSSA140)
   CDP-1,2-ditetradecanoylglycerol + L-Serine => CMP + H+ + Phosphatidylserine (ditetradecanoyl, n-C14:0)  (cytosol)
   Genes: WP_011069938.1

27. Phosphatidylserine decarboxylase (n-C14:0) (PSD140)
   H+ + Phosphatidylserine (ditetradecanoyl, n-C14:0) => CO2 + Phosphatidylethanolamine (ditetradecanoyl, n-C14:0)  (cytosol)
   Genes: WP_011070232.1

28. Glycerol-3-phosphate acyltransferase (C14:1) (G3PAT141), EC 2.3.1.15
   Glycerol 3-phosphate + Cis-tetradec-7-enoyl-[acyl-carrier protein] (n-C14:1) => 1-tetradec-7-enoyl-sn-glycerol 3-phosphate + Acyl carrier protein  (cytosol)
   Genes: WP_011069932.1 or (WP_011069896.1 and WP_011069932.1)

29. 1-tetradec-7-enoyl-sn-glycerol 3-phosphate O-acyltransferase (n-C14:1) (AGPAT141), EC 2.3.1.51
   1-tetradec-7-enoyl-sn-glycerol 3-phosphate + Cis-tetradec-7-enoyl-[acyl-carrier protein] (n-C14:1) => Acyl carrier protein + 1,2-ditetradec-7-enoyl-sn-glycerol 3-phosphate  (cytosol)
   Genes: WP_011070302.1

30. CDP-diacylglycerol synthetase (n-C14:1) (DASYN141), EC 2.7.7.41
   CTP + H+ + 1,2-ditetradec-7-enoyl-sn-glycerol 3-phosphate => CDP-1,2-ditetradec-7-enoylglycerol + Diphosphate  (cytosol)
   Genes: WP_011070190.1

31. Phosphatidylglycerol synthase (n-C14:1) (PGSA141)
   CDP-1,2-ditetradec-7-enoylglycerol + Glycerol 3-phosphate => CMP + H+ + Phosphatidylglycerophosphate (ditetradec-7-enoyl, n-C14:1)  (cytosol)
   Genes: WP_011070119.1

32. Phosphatidylglycerol phosphate phosphatase (n-C14:1) (PGPP141)
   H2O + Phosphatidylglycerophosphate (ditetradec-7-enoyl, n-C14:1) => Phosphatidylglycerol (ditetradec-7-enoyl, n-C14:1) + Phosphate  (cytosol)
   Genes: WP_011070270.1

33. Phosphatidylserine syntase (n-C14:1) (PSSA141)
   CDP-1,2-ditetradec-7-enoylglycerol + L-Serine => CMP + H+ + Phosphatidylserine (ditetradec-7-enoyl, n-C14:1)  (cytosol)
   Genes: WP_011069938.1

34. Phosphatidylserine decarboxylase (n-C14:1) (PSD141)
   H+ + Phosphatidylserine (ditetradec-7-enoyl, n-C14:1) => CO2 + Phosphatidylethanolamine (ditetradec-7-enoyl, n-C14:1)  (cytosol)
   Genes: WP_011070232.1

35. Glycerol-3-phosphate acyltransferase (C16:0) (G3PAT160), EC 2.3.1.15
   Glycerol 3-phosphate + Palmitoyl-ACP (n-C16:0ACP) => 1-hexadecanoyl-sn-glycerol 3-phosphate + Acyl carrier protein  (cytosol)
   Genes: WP_011069932.1 or (WP_011069896.1 and WP_011069932.1)

36. 1-hexadecanoyl-sn-glycerol 3-phosphate O-acyltransferase (n-C16:0) (AGPAT160), EC 2.3.1.51
   1-hexadecanoyl-sn-glycerol 3-phosphate + Palmitoyl-ACP (n-C16:0ACP) => Acyl carrier protein + 1,2-dihexadecanoyl-sn-glycerol 3-phosphate  (cytosol)
   Genes: WP_011070302.1

37. CDP-diacylglycerol synthetase (n-C16:0) (DASYN160), EC 2.7.7.41
   CTP + H+ + 1,2-dihexadecanoyl-sn-glycerol 3-phosphate => CDP-1,2-dihexadecanoylglycerol + Diphosphate  (cytosol)
   Genes: WP_011070190.1

38. Phosphatidylglycerol synthase (n-C16:0) (PGSA160), EC 2.7.8.5
   CDP-1,2-dihexadecanoylglycerol + Glycerol 3-phosphate => CMP + H+ + Phosphatidylglycerophosphate (dihexadecanoyl, n-C16:0)  (cytosol)
   Genes: WP_011070119.1

39. Phosphatidylglycerol phosphate phosphatase (n-C16:0) (PGPP160), EC 3.1.3.27
   H2O + Phosphatidylglycerophosphate (dihexadecanoyl, n-C16:0) => Phosphatidylglycerol (dihexadecanoyl, n-C16:0) + Phosphate  (cytosol)
   Genes: WP_011070270.1

40. Phosphatidylserine syntase (n-C16:0) (PSSA160), EC 2.7.8.8
   CDP-1,2-dihexadecanoylglycerol + L-Serine => CMP + H+ + Phosphatidylserine (dihexadecanoyl, n-C16:0)  (cytosol)
   Genes: WP_011069938.1

41. Phosphatidylserine decarboxylase (n-C16:0) (PSD160), EC 4.1.1.65
   H+ + Phosphatidylserine (dihexadecanoyl, n-C16:0) => CO2 + Phosphatidylethanolamine (dihexadecanoyl, n-C16:0)  (cytosol)
   Genes: WP_011070232.1

42. Glycerol-3-phosphate acyltransferase (C16:1) (G3PAT161), EC 2.3.1.15
   Glycerol 3-phosphate + Cis-hexadec-9-enoyl-[acyl-carrier protein] (n-C16:1) => 1-hexadec-9-enoyl-sn-glycerol 3-phosphate + Acyl carrier protein  (cytosol)
   Genes: WP_011069932.1 or (WP_011069896.1 and WP_011069932.1)

43. 1-hexadec-7-enoyl-sn-glycerol 3-phosphate O-acyltransferase (n-C16:1) (AGPAT161), EC 2.3.1.51
   1-hexadec-9-enoyl-sn-glycerol 3-phosphate + Cis-hexadec-9-enoyl-[acyl-carrier protein] (n-C16:1) => Acyl carrier protein + 1,2-dihexadec-9-enoyl-sn-glycerol 3-phosphate  (cytosol)
   Genes: WP_011070302.1

44. Glycerol-3-phosphate acyltransferase (C18:0) (G3PAT180), EC 2.3.1.15
   Glycerol 3-phosphate + Octadecanoyl-ACP (n-C18:0ACP) => 1-octadecanoyl-sn-glycerol 3-phosphate + Acyl carrier protein  (cytosol)
   Genes: WP_011069932.1 or (WP_011069896.1 and WP_011069932.1)

45. 1-octadecanoyl-sn-glycerol 3-phosphate O-acyltransferase (n-C18:0) (AGPAT180), EC 2.3.1.51
   1-octadecanoyl-sn-glycerol 3-phosphate + Octadecanoyl-ACP (n-C18:0ACP) => Acyl carrier protein + 1,2-dioctadecanoyl-sn-glycerol 3-phosphate  (cytosol)
   Genes: WP_011070302.1

46. CDP-diacylglycerol synthetase (n-C18:0) (DASYN180), EC 2.7.7.41
   CTP + H+ + 1,2-dioctadecanoyl-sn-glycerol 3-phosphate => CDP-1,2-dioctadecanoylglycerol + Diphosphate  (cytosol)
   Genes: WP_011070190.1

47. Phosphatidylglycerol synthase (n-C18:0) (PGSA180), EC 2.7.8.5
   CDP-1,2-dioctadecanoylglycerol + Glycerol 3-phosphate => CMP + H+ + Phosphatidylglycerophosphate (dioctadecanoyl, n-C18:0)  (cytosol)
   Genes: WP_011070119.1

48. Phosphatidylglycerol phosphate phosphatase (n-C18:0) (PGPP180), EC 3.1.3.27
   H2O + Phosphatidylglycerophosphate (dioctadecanoyl, n-C18:0) => Phosphatidylglycerol (dioctadecanoyl, n-C18:0) + Phosphate  (cytosol)
   Genes: WP_011070270.1

49. Phosphatidylserine syntase (n-C18:0) (PSSA180), EC 2.7.8.8
   CDP-1,2-dioctadecanoylglycerol + L-Serine => CMP + H+ + Phosphatidylserine (dioctadecanoyl, n-C18:0)  (cytosol)
   Genes: WP_011069938.1

50. Phosphatidylserine decarboxylase (n-C18:0) (PSD180), EC 4.1.1.65
   H+ + Phosphatidylserine (dioctadecanoyl, n-C18:0) => CO2 + Phosphatidylethanolamine (dioctadecanoyl, n-C18:0)  (cytosol)
   Genes: WP_011070232.1

51. Glycerol-3-phosphate acyltransferase (C18:1) (G3PAT181), EC 2.3.1.15
   Glycerol 3-phosphate + Cis-octadec-11-enoyl-[acyl-carrier protein] (n-C18:1) => 1-octadec-11-enoyl-sn-glycerol 3-phosphate + Acyl carrier protein  (cytosol)
   Genes: WP_011069932.1 or (WP_011069896.1 and WP_011069932.1)

52. 1-octadec-7-enoyl-sn-glycerol 3-phosphate O-acyltransferase (n-C18:1) (AGPAT181), EC 2.3.1.51
   1-octadec-11-enoyl-sn-glycerol 3-phosphate + Cis-octadec-11-enoyl-[acyl-carrier protein] (n-C18:1) => Acyl carrier protein + 1,2-dioctadec-11-enoyl-sn-glycerol 3-phosphate  (cytosol)
   Genes: WP_011070302.1

53. Lysophospholipase L2 (2-acylglycerophosphotidate, n-C16:1) (LPLIPAL2A161)
   2-hexadec-9-enoyl-sn-glycerol 3-phosphate + H2O => Glycerol 3-phosphate + 2 H+ + Hexadecenoate (n-C16:1)  (cytosol)

54. Lysophospholipase L2 (2-acylglycerophosphoethanolamine, n-C14:1) (LPLIPAL2E141)
   2-Acyl-sn-glycero-3-phosphoethanolamine (n-C14:1) + H2O => Sn-Glycero-3-phosphoethanolamine + H+ + Tetradecenoate (n-C14:1)  (cytosol)

55. Glycerophosphodiester phosphodiesterase (Glycerophosphoethanolamine) (GPDDA2), EC 3.1.4.46
   Sn-Glycero-3-phosphoethanolamine + H2O => Ethanolamine + Glycerol 3-phosphate + H+  (cytosol)

56. Phosphatidylglycerol phosphate phosphatase (periplasm, n-C14:0) (PGPP120pp), EC 3.1.3.27
   H2O + Phosphatidylglycerophosphate (didodecanoyl, n-C12:0) => Phosphatidylglycerol (didodecanoyl, n-C12:0) + Phosphate  (periplasm)
   Genes: WP_011070270.1

57. Cardiolipin synthase (periplasmic, n-C12:0) (CLPNS120pp)
   2 Phosphatidylglycerol (didodecanoyl, n-C12:0) <=> Cardiolipin (tetradodecanoyl, n-C12:0) + Glycerol  (periplasm)
   Genes: WP_011070170.1

58. Cardiolipin hydrolase (periplasm, n-C12:0) (CLPNH120pp)
   Cardiolipin (tetradodecanoyl, n-C12:0) + H2O => H+ + 1,2-didodecanoyl-sn-glycerol 3-phosphate + Phosphatidylglycerol (didodecanoyl, n-C12:0)  (periplasm)

59. Phospholipase A2 (phosphatidate, n-C12:0) (periplasm) (PLIPA2A120pp), EC 3.1.1.4
   H2O + 1,2-didodecanoyl-sn-glycerol 3-phosphate => 1-dodecanoyl-sn-glycerol 3-phosphate + Dodecanoate (n-C12:0) + H+  (periplasm)

60. Lysophospholipase L1 (2-acylglycerophosphotidate, n-C12:0) (periplasm) (LPLIPAL1A120pp), EC 3.1.1.5
   1-dodecanoyl-sn-glycerol 3-phosphate + H2O => Dodecanoate (n-C12:0) + Glycerol 3-phosphate + H+  (periplasm)

61. Phospholipase A2 (phosphatidylglycerol, n-C12:0) (periplasm) (PLIPA2G120pp)
   H2O + Phosphatidylglycerol (didodecanoyl, n-C12:0) => 1-Acyl-sn-glycero-3-phosphoglycerol (n-C12:0) + Dodecanoate (n-C12:0) + H+  (periplasm)

62. Lysophospholipase L1 (2-acylglycerophosphoglycerol, n-C12:0) (periplasm) (LPLIPAL1G120pp)
   1-Acyl-sn-glycero-3-phosphoglycerol (n-C12:0) + H2O => Dodecanoate (n-C12:0) + Glycerophosphoglycerol + H+  (periplasm)

63. Cardiolipin synthase (periplasmic, n-C14:0) (CLPNS140pp)
   2 Phosphatidylglycerol (ditetradecanoyl, n-C14:0) <=> Cardiolipin (tetratetradecanoyl, n-C14:0) + Glycerol  (periplasm)
   Genes: WP_011070170.1

64. Cardiolipin hydrolase (periplasm, n-C14:0) (CLPNH140pp)
   Cardiolipin (tetratetradecanoyl, n-C14:0) + H2O => H+ + 1,2-ditetradecanoyl-sn-glycerol 3-phosphate + Phosphatidylglycerol (ditetradecanoyl, n-C14:0)  (periplasm)

65. Phospholipase A2 (phosphatidate, n-C14:0) (periplasm) (PLIPA2A140pp), EC 3.1.1.4
   H2O + 1,2-ditetradecanoyl-sn-glycerol 3-phosphate => 1-tetradecanoyl-sn-glycerol 3-phosphate + H+ + Tetradecanoate (n-C14:0)  (periplasm)

66. Lysophospholipase L1 (2-acylglycerophosphotidate, n-C14:0) (periplasm) (LPLIPAL1A140pp), EC 3.1.1.5
   1-tetradecanoyl-sn-glycerol 3-phosphate + H2O => Glycerol 3-phosphate + H+ + Tetradecanoate (n-C14:0)  (periplasm)

67. Phospholipase A2 (phosphatidylglycerol, n-C14:0) (periplasm) (PLIPA2G140pp)
   H2O + Phosphatidylglycerol (ditetradecanoyl, n-C14:0) => 1-Acyl-sn-glycero-3-phosphoglycerol (n-C14:0) + H+ + Tetradecanoate (n-C14:0)  (periplasm)

68. Lysophospholipase L1 (2-acylglycerophosphoglycerol, n-C14:0) (periplasm) (LPLIPAL1G140pp)
   1-Acyl-sn-glycero-3-phosphoglycerol (n-C14:0) + H2O => Glycerophosphoglycerol + H+ + Tetradecanoate (n-C14:0)  (periplasm)

69. Cardiolipin synthase (periplasmic, n-C14:1) (CLPNS141pp)
   2 Phosphatidylglycerol (ditetradec-7-enoyl, n-C14:1) <=> Cardiolipin (tetratetradec-7-enoyl, n-C14:1) + Glycerol  (periplasm)
   Genes: WP_011070170.1

70. Cardiolipin hydrolase (periplasm, n-C14:1) (CLPNH141pp)
   Cardiolipin (tetratetradec-7-enoyl, n-C14:1) + H2O => H+ + 1,2-ditetradec-7-enoyl-sn-glycerol 3-phosphate + Phosphatidylglycerol (ditetradec-7-enoyl, n-C14:1)  (periplasm)

71. Phospholipase A2 (phosphatidate, n-C14:1) (periplasm) (PLIPA2A141pp), EC 3.1.1.4
   H2O + 1,2-ditetradec-7-enoyl-sn-glycerol 3-phosphate => 1-tetradec-7-enoyl-sn-glycerol 3-phosphate + H+ + Tetradecenoate (n-C14:1)  (periplasm)

72. Lysophospholipase L1 (2-acylglycerophosphotidate, n-C14:1) (periplasm) (LPLIPAL1A141pp), EC 3.1.1.5
   1-tetradec-7-enoyl-sn-glycerol 3-phosphate + H2O => Glycerol 3-phosphate + H+ + Tetradecenoate (n-C14:1)  (periplasm)

73. Cardiolipin synthase (periplasmic, n-C16:0) (CLPNS160pp)
   2 Phosphatidylglycerol (dihexadecanoyl, n-C16:0) <=> Cardiolipin (tetrahexadecanoyl, n-C16:0) + Glycerol  (periplasm)
   Genes: WP_011070170.1

74. Cardiolipin hydrolase (periplasm, n-C16:0) (CLPNH160pp)
   Cardiolipin (tetrahexadecanoyl, n-C16:0) + H2O => H+ + 1,2-dihexadecanoyl-sn-glycerol 3-phosphate + Phosphatidylglycerol (dihexadecanoyl, n-C16:0)  (periplasm)

75. Phospholipase A2 (phosphatidate, n-C16:0) (periplasm) (PLIPA2A160pp), EC 3.1.1.4
   H2O + 1,2-dihexadecanoyl-sn-glycerol 3-phosphate => 1-hexadecanoyl-sn-glycerol 3-phosphate + H+ + Hexadecanoate (n-C16:0)  (periplasm)

76. Lysophospholipase L1 (2-acylglycerophosphotidate, n-C16:0) (periplasm) (LPLIPAL1A160pp), EC 3.1.1.5
   1-hexadecanoyl-sn-glycerol 3-phosphate + H2O => Glycerol 3-phosphate + H+ + Hexadecanoate (n-C16:0)  (periplasm)

77. Phospholipase A2 (phosphatidylglycerol, n-C16:0) (periplasm) (PLIPA2G160pp)
   H2O + Phosphatidylglycerol (dihexadecanoyl, n-C16:0) => 1-Acyl-sn-glycero-3-phosphoglycerol (n-C16:0) + H+ + Hexadecanoate (n-C16:0)  (periplasm)

78. Lysophospholipase L1 (2-acylglycerophosphoglycerol, n-C16:0) (periplasm) (LPLIPAL1G160pp)
   1-Acyl-sn-glycero-3-phosphoglycerol (n-C16:0) + H2O => Glycerophosphoglycerol + H+ + Hexadecanoate (n-C16:0)  (periplasm)

79. Cardiolipin synthase (periplasmic, n-C16:1) (CLPNS161pp)
   2 Phosphatidylglycerol (dihexadec-9-enoyl, n-C16:1) <=> Cardiolipin (tetrahexadec-9-enoyl, n-C16:1) + Glycerol  (periplasm)
   Genes: WP_011070170.1

80. Cardiolipin hydrolase (periplasm, n-C16:1) (CLPNH161pp)
   Cardiolipin (tetrahexadec-9-enoyl, n-C16:1) + H2O => H+ + 1,2-dihexadec-9-enoyl-sn-glycerol 3-phosphate + Phosphatidylglycerol (dihexadec-9-enoyl, n-C16:1)  (periplasm)

81. Phosphatidate phosphatase (periplasmic, n-C16:1) (PAPA161pp)
   H2O + 1,2-dihexadec-9-enoyl-sn-glycerol 3-phosphate => 1,2-Diacyl-sn-glycerol (dihexadec-9-enoyl, n-C16:1) + Phosphate  (periplasm)

82. Phospholipase A1 (phosphatidate, n-C16:1) (periplasm) (PLIPA1A161pp)
   H2O + 1,2-dihexadec-9-enoyl-sn-glycerol 3-phosphate => 2-hexadec-9-enoyl-sn-glycerol 3-phosphate + Hexadecenoate (n-C16:1)  (periplasm)

83. Cardiolipin synthase (periplasmic, n-C18:0) (CLPNS180pp)
   2 Phosphatidylglycerol (dioctadecanoyl, n-C18:0) <=> Cardiolipin (tetraoctadecanoyl, n-C18:0) + Glycerol  (periplasm)
   Genes: WP_011070170.1

84. Cardiolipin hydrolase (periplasm, n-C18:0) (CLPNH180pp)
   Cardiolipin (tetraoctadecanoyl, n-C18:0) + H2O => H+ + 1,2-dioctadecanoyl-sn-glycerol 3-phosphate + Phosphatidylglycerol (dioctadecanoyl, n-C18:0)  (periplasm)

85. Phospholipase A2 (phosphatidate, n-C18:0) (periplasm) (PLIPA2A180pp), EC 3.1.1.4
   H2O + 1,2-dioctadecanoyl-sn-glycerol 3-phosphate => 1-octadecanoyl-sn-glycerol 3-phosphate + H+ + Octadecanoate (n-C18:0)  (periplasm)

86. Lysophospholipase L1 (2-acylglycerophosphotidate, n-C18:0) (periplasm) (LPLIPAL1A180pp), EC 3.1.1.5
   1-octadecanoyl-sn-glycerol 3-phosphate + H2O => Glycerol 3-phosphate + H+ + Octadecanoate (n-C18:0)  (periplasm)

87. Phospholipase A2 (phosphatidylglycerol, n-C18:0) (periplasm) (PLIPA2G180pp)
   H2O + Phosphatidylglycerol (dioctadecanoyl, n-C18:0) => 1-Acyl-sn-glycero-3-phosphoglycerol (n-C18:0) + H+ + Octadecanoate (n-C18:0)  (periplasm)

88. Lysophospholipase L1 (2-acylglycerophosphoglycerol, n-C18:0) (periplasm) (LPLIPAL1G180pp)
   1-Acyl-sn-glycero-3-phosphoglycerol (n-C18:0) + H2O => Glycerophosphoglycerol + H+ + Octadecanoate (n-C18:0)  (periplasm)

89. Cardiolipin synthase (periplasmic, n-C18:1) (CLPNS181pp)
   2 Phosphatidylglycerol (dioctadec-11-enoyl, n-C18:1) <=> Cardiolipin (tetraoctadec-11-enoyl, n-C18:1) + Glycerol  (periplasm)
   Genes: WP_011070170.1

90. Cardiolipin hydrolase (periplasm, n-C18:1) (CLPNH181pp)
   Cardiolipin (tetraoctadec-11-enoyl, n-C18:1) + H2O => H+ + 1,2-dioctadec-11-enoyl-sn-glycerol 3-phosphate + Phosphatidylglycerol (dioctadec-11-enoyl, n-C18:1)  (periplasm)

91. Phosphatidate phosphatase (periplasmic, n-C18:1) (PAPA181pp)
   H2O + 1,2-dioctadec-11-enoyl-sn-glycerol 3-phosphate => 1,2-Diacyl-sn-glycerol (dioctadec-11-enoyl, n-C18:1) + Phosphate  (periplasm)

92. Phospholipase A2 (phosphatidate, n-C18:1) (periplasm) (PLIPA2A181pp)
   H2O + 1,2-dioctadec-11-enoyl-sn-glycerol 3-phosphate => 1-octadec-11-enoyl-sn-glycerol 3-phosphate + H+ + Octadecenoate (n-C18:1)  (periplasm)

93. Lysophospholipase L1 (2-acylglycerophosphotidate, n-C18:1) (periplasm) (LPLIPAL1A181pp)
   1-octadec-11-enoyl-sn-glycerol 3-phosphate + H2O => Glycerol 3-phosphate + H+ + Octadecenoate (n-C18:1)  (periplasm)

94. Phosphatidylglycerol phosphate phosphatase (periplasm, n-C14:0) (PGPP140pp)
   H2O + Phosphatidylglycerophosphate (ditetradecanoyl, n-C14:0) => Phosphatidylglycerol (ditetradecanoyl, n-C14:0) + Phosphate  (periplasm)
   Genes: WP_011070270.1

95. Phosphatidylglycerol phosphate phosphatase (periplasm, n-C14:1) (PGPP141pp)
   H2O + Phosphatidylglycerophosphate (ditetradec-7-enoyl, n-C14:1) => Phosphatidylglycerol (ditetradec-7-enoyl, n-C14:1) + Phosphate  (periplasm)
   Genes: WP_011070270.1

96. Phosphatidylglycerol phosphate phosphatase (periplasm, n-C16:0) (PGPP160pp), EC 3.1.3.27
   H2O + Phosphatidylglycerophosphate (dihexadecanoyl, n-C16:0) => Phosphatidylglycerol (dihexadecanoyl, n-C16:0) + Phosphate  (periplasm)
   Genes: WP_011070270.1

97. Phosphatidylglycerol phosphate phosphatase (periplasm, n-C16:1) (PGPP161pp), EC 3.1.3.27
   H2O + Phosphatidylglycerophosphate (dihexadec-9-enoyl, n-C16:1) => Phosphatidylglycerol (dihexadec-9-enoyl, n-C16:1) + Phosphate  (periplasm)
   Genes: WP_011070270.1

98. Phosphatidylglycerol phosphate phosphatase (periplasm, n-C18:0) (PGPP180pp), EC 3.1.3.27
   H2O + Phosphatidylglycerophosphate (dioctadecanoyl, n-C18:0) => Phosphatidylglycerol (dioctadecanoyl, n-C18:0) + Phosphate  (periplasm)
   Genes: WP_011070270.1

99. Phosphatidylglycerol phosphate phosphatase (periplasm, n-C18:1) (PGPP181pp), EC 3.1.3.27
   H2O + Phosphatidylglycerophosphate (dioctadec-11-enoyl, n-C18:1) => Phosphatidylglycerol (dioctadec-11-enoyl, n-C18:1) + Phosphate  (periplasm)
   Genes: WP_011070270.1

100. Phospholipase A1 (phosphatidylethanolamine, n-C14:1) (periplasm) (PLIPA1E141pp)
   H2O + Phosphatidylethanolamine (ditetradec-7-enoyl, n-C14:1) => 2-Acyl-sn-glycero-3-phosphoethanolamine (n-C14:1) + H+ + Tetradecenoate (n-C14:1)  (periplasm)

101. Phospholipase A2 (phosphatidylethanolamine, n-C12:0) (periplasm) (PLIPA2E120pp)
   H2O + Phosphatidylethanolamine (didodecanoyl, n-C12:0) => 1-Acyl-sn-glycero-3-phosphoethanolamine (n-C12:0) + Dodecanoate (n-C12:0) + H+  (periplasm)

102. Lysophospholipase L1 (2-acylglycerophosphoethanolamine, n-C12:0) (periplasm) (LPLIPAL1E120pp)
   1-Acyl-sn-glycero-3-phosphoethanolamine (n-C12:0) + H2O => Dodecanoate (n-C12:0) + Sn-Glycero-3-phosphoethanolamine + H+  (periplasm)

103. Phospholipase A2 (phosphatidylethanolamine, n-C14:0) (periplasm) (PLIPA2E140pp)
   H2O + Phosphatidylethanolamine (ditetradecanoyl, n-C14:0) => 1-Acyl-sn-glycero-3-phosphoethanolamine (n-C14:0) + H+ + Tetradecanoate (n-C14:0)  (periplasm)

104. Lysophospholipase L1 (2-acylglycerophosphoethanolamine, n-C14:0) (periplasm) (LPLIPAL1E140pp)
   1-Acyl-sn-glycero-3-phosphoethanolamine (n-C14:0) + H2O => Sn-Glycero-3-phosphoethanolamine + H+ + Tetradecanoate (n-C14:0)  (periplasm)

105. Phospholipase A2 (phosphatidylethanolamine, n-C16:0) (periplasm) (PLIPA2E160pp)
   H2O + Phosphatidylethanolamine (dihexadecanoyl, n-C16:0) => 1-Acyl-sn-glycero-3-phosphoethanolamine (n-C16:0) + H+ + Hexadecanoate (n-C16:0)  (periplasm)

106. Lysophospholipase L1 (2-acylglycerophosphoethanolamine, n-C16:0) (periplasm) (LPLIPAL1E160pp)
   1-Acyl-sn-glycero-3-phosphoethanolamine (n-C16:0) + H2O => Sn-Glycero-3-phosphoethanolamine + H+ + Hexadecanoate (n-C16:0)  (periplasm)

107. Phospholipase A2 (phosphatidylethanolamine, n-C18:0) (periplasm) (PLIPA2E180pp)
   H2O + Phosphatidylethanolamine (dioctadecanoyl, n-C18:0) => 1-Acyl-sn-glycero-3-phosphoethanolamine (n-C18:0) + H+ + Octadecanoate (n-C18:0)  (periplasm)

108. Lysophospholipase L1 (2-acylglycerophosphoethanolamine, n-C18:0) (periplasm) (LPLIPAL1E180pp)
   1-Acyl-sn-glycero-3-phosphoethanolamine (n-C18:0) + H2O => Sn-Glycero-3-phosphoethanolamine + H+ + Octadecanoate (n-C18:0)  (periplasm)

109. Phospholipase A2 (phosphatidylethanolamine, n-C18:1) (periplasm) (PLIPA2E181pp)
   H2O + Phosphatidylethanolamine (dioctadec-11-enoyl, n-C18:1) => 1-Acyl-sn-glycero-3-phosphoethanolamine (n-C18:1) + H+ + Octadecenoate (n-C18:1)  (periplasm)

110. Lysophospholipase L1 (2-acylglycerophosphoethanolamine, n-C18:1) (periplasm) (LPLIPAL1E181pp)
   1-Acyl-sn-glycero-3-phosphoethanolamine (n-C18:1) + H2O => Sn-Glycero-3-phosphoethanolamine + H+ + Octadecenoate (n-C18:1)  (periplasm)

111. Sulfite reductase (SO3R)
   5 H+ + 3 NADH + Sulfite => 3 H2O + Hydrogen sulfide + 3 NAD+  (cytosol)

Genes: WP_011070302.1, WP_011070170.1, WP_011070190.1, WP_011069932.1, WP_011069896.1, WP_011070343.1, WP_011070270.1, WP_011070119.1, WP_011070232.1, WP_011069938.1